EMBL GEMs Thermoflexibacter ruber GEY DSM 9560: Pyruvate metabolism
Organism: Thermoflexibacter ruber GEY DSM 9560
5 reactions and 2 genes.
The model file names no subsystems; reactions are grouped by the subsystem or pathway that their identifiers have in BiGG, VMH, KEGG or MetaCyc, so a group may be only a fragment of its pathway.

- Acetate + ATP + CoA => Acetyl-CoA + AMP + Diphosphate in the cytosol. Acetyl-CoA synthetase (EC 6.2.1.1), encoded by WP_091548469.1.
- Acetaldehyde + CoA + NAD+ <=> Acetyl-CoA + H+ + NADH in the cytosol. Acetaldehyde dehydrogenase (acetylating) (EC 1.2.1.10), encoded by WP_091543804.1.
- Acetyl-CoA + 2 H+ + 2 NADH => CoA + Ethanol + 2 NAD+ in the cytosol. Acetaldehyde dehydrogenase, encoded by WP_091543804.1.
- Ethanol + NAD+ <=> Acetaldehyde + H+ + NADH in the cytosol. Alcohol dehydrogenase (ethanol) (EC 1.1.1.71), encoded by WP_091543804.1.
- Acetaldehyde + H+ + NADH => Ethanol + NAD+ in the cytosol. Alcohol dehydrogenase  reverse rxn  acetaldehyde   ethanol (EC 1.1.1.71), encoded by WP_091543804.1.

Genes: WP_091543804.1, WP_091548469.1